Sulfur relay system - Devosia algicola
KEGG pathway dag04122
Organism: Devosia algicola (Prokaryotes > Bacteria > Alphaproteobacteria > Devosia)
Derived from the reference map by orthology, which does not show that the pathway is active here.
Class: Genetic Information Processing > Folding, sorting and degradation

Ubiquitin and ubiquitin-like proteins (Ubls) are signalling messengers that control many cellular functions, such as cell proliferation, apoptosis, and DNA repair. It is suggested that Ub-protein modification evolved from prokaryotic sulfurtransfer systems. Molybdenum cofactor (Moco) and thiamin are sulfur-containing cofactors whose biosynthesis includes a key sulfur transfer step that uses unique sulfur carrier proteins, MoaD and ThiS. Ubiquitin, MoaD, and ThiS are all structurally related proteins whose C-termini are activated through adenylation by homologous E1-like enzymes. s2T biosynthesis may share similar chemistry with Moco and thiamin synthesis. In Saccharomyces cerevisiae, Urm1 and Uba4 function as part of a ubl protein conjugation system, though they have sequence homology to bacterial sulfur-transfer enzymes and the ability to function in sulfur transfer.

[Interactions and regulation (reference wiring, genes placed by orthology)]
* PSQ19_04775 [iscS] activates sseA/PSQ19_00695 [TST].
* PSQ19_04775 [iscS] activates PSQ19_11435 [tusA].
* moaD activates PSQ19_08715 [MOCS2B].

[Genes]
* PSQ19_04775: aminotransferase class V-fold PLP-dependent enzyme [K04487; EC 2.8.1.7]
* sseA (PSQ19_00055): 3-mercaptopyruvate sulfurtransferase [K01011; EC 2.8.1.1, 2.8.1.2]
* PSQ19_00695: sulfurtransferase [K01011; EC 2.8.1.1, 2.8.1.2]
* PSQ19_11435: sulfurtransferase TusA family protein [K04085; EC 2.8.1.-]
* PSQ19_08715: molybdenum cofactor biosynthesis protein MoaE [K03635; EC 2.8.1.12]
* moaD (PSQ19_08710): molybdopterin converting factor subunit 1 [K03636]
* moaC (PSQ19_03680): cyclic pyranopterin monophosphate synthase MoaC [K03637; EC 4.6.1.17]
* moaB (PSQ19_18490): molybdenum cofactor biosynthesis protein [K03638; EC 2.7.7.75]
